Photosynthesis > photophosphorylation > photosystem II > assembly > psbJ/psbN-translation activator (LPE1)
Erigeron canadensis, MapMan bin assignment (PLAZA 5.0)

Identifier: 1.1.1.3.20
Parent bin: Photosynthesis > photophosphorylation > photosystem II > assembly

Genes assigned to this bin (1):
- ECA238G2031
